One subsystem of EMBL GEMs Levilinea saccharolytica KIBI 1, a genome-scale metabolic model of Levilinea saccharolytica KIBI 1: 5 reactions and 2 genes.
The model file names no subsystems; reactions are grouped by the subsystem or pathway that their identifiers have in BiGG, VMH, KEGG or MetaCyc, so a group may be only a fragment of its pathway.

1. 6-phospho-beta-galactosidase
   H2O + Lactose-6-phosphate => D-Glucose + D-Galactose 6-phosphate  (cytosol)
   Genes: WP_062418834.1

2. Galactose-6-phosphate isomerase
   D-Galactose 6-phosphate <=> D-Tagatose 6-phosphate  (cytosol)

3. Raffinose galactohydrolase, EC 3.2.1.22
   H2O + Raffinose => D-Galactose + Sucrose  (cytosol)
   Genes: WP_062418674.1

4. Beta-glucuronidase (tryptophanyl)
   H2O + Tryptophanyl-beta-D-glucuronide => D-Glucuronate + H+ + L-Tryptophan  (cytosol)

5. Glucuronosyltransferase (tryptophanyl)
   L-Tryptophan + UDP-D-glucuronate <=> UDP + Tryptophanyl-beta-D-glucuronide  (cytosol)

Genes: WP_062418834.1, WP_062418674.1

Subsystem: Galactose metabolism